Organism: Zostera marina
Source: MapMan bin assignment (PLAZA 5.0)

Genes assigned to this bin (1):
- Zosma05g17750

MapMan bin: Protein translocation > chloroplast > thylakoid membrane SRP insertion system > stromal sorting factor (STIC2)
Identifier: 23.1.7.2
Parent bin: Protein translocation > chloroplast > thylakoid membrane SRP insertion system
